Growth Hormone Signaling Pathway (SMP0120947, PW122210)

Organism: Rattus norvegicus
Category: Protein Pathway / Growth Factor; Kinase Signaling; Gene Regulatory; Protein/Peptide Hormone-Mediated; Cellular Response
Propagated by homology from SMP0063807

Steps:
1. Transport: Signal transducer and activator of transcription 5A (Stat5a) [Nucleus] => Signal transducer and activator of transcription 5A (Stat5a) [Cytoplasm]
2. Transport: Signal transducer and activator of transcription 5B (Stat5b) [Nucleus] => Signal transducer and activator of transcription 5B (Stat5b) [Cytoplasm]
3. Transport: Calcium [Extracellular Space] => Calcium [Cytoplasm]
4. Transport: Ribosomal protein S6 kinase alpha-1 (Rps6ka1) [Nucleus] => Ribosomal protein S6 kinase alpha-1 (Rps6ka1) [Cytoplasm]

Regulation:
RAF proto-oncogene serine/threonine-protein kinase (Raf1) activates (+) Active Dual specificity mitogen-activated protein kinase kinase 1 (Map2k1)
Growth hormone receptor (Ghr) activates (+) Tyrosine-protein kinase JAK2 (Jak2)
Tyrosine-protein kinase JAK2 (Jak2) activates (+) STAT5A homodimer complex
Tyrosine-protein kinase JAK2 (Jak2) activates (+) STAT5B homodimer complex
Tyrosine-protein kinase JAK2 (Jak2) activates (+) Insulin receptor substrate 1 (Irs1)
Protein kinase C activates (+) STAT5A homodimer complex
Protein kinase C activates (+) STAT5B homodimer complex
Growth hormone 1 activates (+) Growth hormone receptor (Ghr)
Insulin receptor substrate 1 (Irs1) activates (+) PI3K
PI3K activates (+) Solute carrier family 2, facilitated glucose transporter member 4 (Slc2a4)
D-Glucose activates (+) Solute carrier family 2, facilitated glucose transporter member 4 (Slc2a4)
1-phosphatidylinositol 4,5-bisphosphate phosphodiesterase gamma-1 (Plcg1) activates (+) PIP2
Diacylglycerol activates (+) Protein kinase C
Protein kinase C activates (+) Calcium
GTPase HRas (Hras) with GTP activates (+) RAF proto-oncogene serine/threonine-protein kinase (Raf1)
Active Dual specificity mitogen-activated protein kinase kinase 1 (Map2k1) activates (+) Mitogen-activated protein kinase (Mapk3, Mapk1)
Mitogen-activated protein kinase (Mapk3, Mapk1) activates (+) Ribosomal protein S6 kinase alpha-1 (Rps6ka1)
Suppressor of cytokine signaling 1 (Socs1) inhibits (-) Tyrosine-protein kinase JAK2 (Jak2)
Insulin activates (+) Insulin receptor (Insr)
SHC-transforming protein 1 (Shc1) activates (+) Growth factor receptor-bound protein 2 (Grb2)
Growth factor receptor-bound protein 2 (Grb2) activates (+) Son of sevenless homolog 1
Son of sevenless homolog 1 activates (+) GTPase HRas (Hras) with GTP
protein tyrosine phosphatase, non-receptor type 6 inhibits (-) Tyrosine-protein kinase JAK2 (Jak2)
PIP2 activates (+) PIP3
PIP2 activates (+) Diacylglycerol
Water activates (+) PIP2

Proteins:
Protein kinase C alpha type (Prkca, P05696); 1-phosphatidylinositol 4,5-bisphosphate phosphodiesterase gamma-1 (Plcg1, P10686); Ribosomal protein S6 kinase alpha-1 (Rps6ka1, Q63531); Suppressor of cytokine signaling 1 (Socs1, Q9QX78); RAF proto-oncogene serine/threonine-protein kinase (Raf1, P11345); Insulin receptor substrate 1 (Irs1, P35570); Mitogen-activated protein kinase 1 (Mapk1, P63086); SHC-transforming protein 1 (Shc1, Q5M824); GTPase HRas (Hras, Q5RJJ8); Insulin-2 (Ins2, P01323); Insulin receptor (Insr, P97681); Tyrosine-protein phosphatase non-receptor type 6 (Ptpn6, P81718); Tyrosine-protein kinase JAK2 (Jak2, Q62689); Growth hormone receptor (Ghr, Q80XW9); Somatotropin (Gh1, P01244); Solute carrier family 2, facilitated glucose transporter member 4 (Slc2a4, P97900); Growth factor receptor-bound protein 2 (Grb2, Q5BKA7); PI3K; Ras-specific guanine nucleotide-releasing factor 1 (Rasgrf1, P28818); Mitogen-activated protein kinase 3 (Mapk3, Q9JJ13); Dual specificity mitogen-activated protein kinase kinase 1 (Map2k1, Q5EBD5); Signal transducer and activator of transcription 5A (Stat5a, Q62771); Signal transducer and activator of transcription 5B (Stat5b, P52632)

Metabolites:
Calcium; D-Glucose; Diacylglycerol; PIP2; PIP3; Water

Description:
Growth hormone is the hormone primarily responsible for body growth. Growth hormone (GH) binds membrane-bound growth hormone receptor (GHR) to activate and enhance the binding of JAK2. This stimulates phosphorylation of JAK2 and GHR. JAK2 initiates GH signal transduction. This activation initiates multiple signalling pathways: STAT transcription factors, activation of kinases, and insulin receptor pathways. GH stimulates Signal Transducer and Activator of Transcription (STAT) and its binding to Sis-inducible elements of the c-fos promoter. C-fos expression has input from multiple pathways. The serum response element binds serum response factors and other complex transcription factors regulated by GH via the MEK/ERK pathway. STAT 5 is also involved in the synthesis of many GH-sensitive genes. STAT proteins are phosphorylated and then released from the GH/JAK2 complex. Once released, they become dimers and move to the nucleus to bind binding sites in GH-regulated genes. STAT proteins may also dimerize with other transcription factors to regulate transcription. GH can stimulate glucose transport in the cell through JAK2 stimulation of IRS proteins that recruit PI3K to regulate glucose transport.

References:
PMID 7688567, PMID 10480933, PMID 14504289, PMID 8584036, PMID 19088846, PMID 22673903, PMID 8530402, PMID 2840660, PMID 8392838, PMID 7518429, PMID 3387228, PMID 3666147, PMID 9566962